Organism: Brassica oleracea
Source: PlantRegMap
Method: promoter motif matches that lie in conserved elements or pass the FunTFBS conservation filter

Targets with a functional binding site (FunTFBS) (344):
LOC106292545, LOC106292625, LOC106292723, LOC106292832, LOC106293021, LOC106293132, LOC106293235, LOC106293239, LOC106293462, LOC106293536, LOC106293538, LOC106293702, LOC106294234, LOC106294403, LOC106294440, LOC106294441, LOC106294691, LOC106294694, LOC106294800, LOC106295015, LOC106295092, LOC106295179, LOC106295187, LOC106295215, LOC106295301,
LOC106295489, LOC106295678, LOC106295684, LOC106295797, LOC106295805, LOC106295879, LOC106295890, LOC106296057, LOC106296320, LOC106296388, LOC106296399, LOC106296407, LOC106296411, LOC106296510, LOC106296673, LOC106296741, LOC106296770, LOC106296868, LOC106296907, LOC106296961, LOC106297080, LOC106297180, LOC106297660, LOC106298370, LOC106298378,
LOC106298492, LOC106298550, LOC106298842, LOC106298843, LOC106299031, LOC106299237, LOC106300259, LOC106300595, LOC106300716, LOC106300810, LOC106301149, LOC106301217, LOC106301236, LOC106301336, LOC106301513, LOC106301607, LOC106301681, LOC106301843, LOC106302163, LOC106302308, LOC106303064, LOC106303563, LOC106303806, LOC106303850, LOC106303892,
LOC106303943, LOC106304295, LOC106304314, LOC106304458, LOC106304692, LOC106304708, LOC106305209, LOC106305330, LOC106305364, LOC106305765, LOC106305807, LOC106305833, LOC106305860, LOC106305904, LOC106305958, LOC106305980, LOC106306027, LOC106306081, LOC106306179, LOC106306185, LOC106306198, LOC106306203, LOC106306411, LOC106306444, LOC106306704,
LOC106306782, LOC106307196, LOC106307400, LOC106307703, LOC106307940, LOC106307997, LOC106308188, LOC106308201, LOC106308216, LOC106308315, LOC106308598, LOC106309025, LOC106309111, LOC106309119, LOC106309221, LOC106309248, LOC106309249, LOC106309531, LOC106309717, LOC106309814, LOC106309846, LOC106309884, LOC106310060, LOC106310128, LOC106310305,
LOC106310316, LOC106310565, LOC106310616, LOC106310683, LOC106310721, LOC106311390, LOC106311705, LOC106311764, LOC106311767, LOC106311871, LOC106311912, LOC106311977, LOC106311999, LOC106312055, LOC106312252, LOC106312256, LOC106312362, LOC106312378, LOC106312428, LOC106312447, LOC106312612, LOC106312617, LOC106312648, LOC106312671, LOC106312707,
LOC106312920, LOC106312999, LOC106313102, LOC106313111, LOC106313194, LOC106313387, LOC106313418, LOC106313491, LOC106313560, LOC106313863, LOC106313879, LOC106313951, LOC106314083, LOC106314382, LOC106314556, LOC106314699, LOC106315429, LOC106315663, LOC106315732, LOC106315771, LOC106315811, LOC106315992, LOC106316203, LOC106316387, LOC106316723,
LOC106316901, LOC106317013, LOC106317388, LOC106317580, LOC106317842, LOC106318013, LOC106318016, LOC106318029, LOC106318123, LOC106318280, LOC106318401, LOC106318428, LOC106318525, LOC106318526, LOC106318636, LOC106318663, LOC106318799, LOC106318895, LOC106318928, LOC106319067, LOC106319141, LOC106319351, LOC106319366, LOC106319387, LOC106319444,
LOC106319487, LOC106319488, LOC106319513, LOC106319548, LOC106319650, LOC106319669, LOC106320057, LOC106320125, LOC106320765, LOC106320836, LOC106321085, LOC106321110, LOC106321745, LOC106322570, LOC106323068, LOC106323081, LOC106323242, LOC106323912, LOC106323935, LOC106324010, LOC106324216, LOC106324379, LOC106324733, LOC106324831, LOC106325000,
LOC106325270, LOC106325309, LOC106325861, LOC106326814, LOC106327078, LOC106327365, LOC106327424, LOC106327425, LOC106327602, LOC106327731, LOC106327770, LOC106327806, LOC106327977, LOC106327994, LOC106328001, LOC106328070, LOC106328074, LOC106328075, LOC106328232, LOC106328376, LOC106328597, LOC106328599, LOC106328671, LOC106328748, LOC106328779,
LOC106328808, LOC106328814, LOC106329336, LOC106329595, LOC106329620, LOC106329753, LOC106330485, LOC106330894, LOC106331614, LOC106331654, LOC106331813, LOC106332207, LOC106332669, LOC106332763, LOC106333566, LOC106333700, LOC106333967, LOC106334639, LOC106334786, LOC106334804, LOC106334985, LOC106335021, LOC106335025, LOC106335216, LOC106335503,
LOC106335514, LOC106335728, LOC106335806, LOC106335834, LOC106335928, LOC106336028, LOC106336053, LOC106336151, LOC106336302, LOC106336334, LOC106336394, LOC106336551, LOC106336943, LOC106337042, LOC106337543, LOC106337968, LOC106338421, LOC106338642, LOC106338648, LOC106338704, LOC106339066, LOC106339398, LOC106339409, LOC106339498, LOC106339506,
LOC106339541, LOC106339623, LOC106339645, LOC106339677, LOC106339687, LOC106339870, LOC106340200, LOC106340203, LOC106340518, LOC106341098, LOC106341348, LOC106341380, LOC106341518, LOC106341540, LOC106342192, LOC106342199, LOC106342383, LOC106342594, LOC106342595, LOC106342614, LOC106342642, LOC106342655, LOC106342740, LOC106342803, LOC106342839,
LOC106342912, LOC106342980, LOC106343235, LOC106343298, LOC106343400, LOC106343401, LOC106343504, LOC106343529, LOC106343696, LOC106343795, LOC106344099, LOC106344175, LOC106344256, LOC106344294, LOC106344554, LOC106344958, LOC106345052, TRNAK-CUU, TRNAT-UGU

Targets with a motif in a conserved element (581):
ccmB, LOC106292571, LOC106292572, LOC106292581, LOC106292735, LOC106292767, LOC106292795, LOC106292804, LOC106292839, LOC106292846, LOC106292889, LOC106292929, LOC106292930, LOC106292965, LOC106293003, LOC106293847, LOC106293913, LOC106293937, LOC106293949, LOC106294041, LOC106294050, LOC106294074, LOC106294091, LOC106294117, LOC106294439,
LOC106294458, LOC106294706, LOC106294739, LOC106294742, LOC106294779, LOC106294803, LOC106295172, LOC106295374, LOC106295376, LOC106295382, LOC106295548, LOC106295666, LOC106295694, LOC106295781, LOC106295870, LOC106296015, LOC106296041, LOC106296130, LOC106296299, LOC106296396, LOC106296453, LOC106296514, LOC106296520, LOC106296556, LOC106296628,
LOC106296639, LOC106296758, LOC106296804, LOC106296872, LOC106296918, LOC106296984, LOC106297083, LOC106297101, LOC106297217, LOC106297665, LOC106297806, LOC106297818, LOC106298124, LOC106298212, LOC106298222, LOC106298271, LOC106298423, LOC106298530, LOC106298597, LOC106299015, LOC106299039, LOC106299194, LOC106299627, LOC106299773, LOC106299971,
LOC106300012, LOC106300036, LOC106300119, LOC106300148, LOC106300194, LOC106300213, LOC106300228, LOC106300246, LOC106300337, LOC106300363, LOC106300516, LOC106300831, LOC106300870, LOC106300943, LOC106300995, LOC106301027, LOC106301049, LOC106301110, LOC106301231, LOC106301281, LOC106301285, LOC106301354, LOC106301441, LOC106301457, LOC106301458,
LOC106301467, LOC106301631, LOC106301650, LOC106301742, LOC106301744, LOC106301778, LOC106301978, LOC106302016, LOC106302902, LOC106303037, LOC106303159, LOC106303284, LOC106303429, LOC106303539, LOC106303570, LOC106303681, LOC106303698, LOC106303733, LOC106303907, LOC106303999, LOC106304313, LOC106304537, LOC106304581, LOC106304721, LOC106304776,
LOC106304829, LOC106304846, LOC106304861, LOC106304881, LOC106304909, LOC106304976, LOC106305155, LOC106305723, LOC106305724, LOC106305806, LOC106305912, LOC106306002, LOC106306038, LOC106306155, LOC106306252, LOC106306257, LOC106306455, LOC106306477, LOC106306532, LOC106306535, LOC106306829, LOC106306926, LOC106307030, LOC106307066, LOC106307088,
LOC106307160, LOC106307165, LOC106307186, LOC106307242, LOC106307246, LOC106307619, LOC106307647, LOC106307674, LOC106307689, LOC106307690, LOC106307705, LOC106307717, LOC106307730, LOC106307890, LOC106308015, LOC106308021, LOC106308055, LOC106308242, LOC106308276, LOC106308794, LOC106308858, LOC106308943, LOC106309109, LOC106309266, LOC106309330,
LOC106309370, LOC106309572, LOC106309577, LOC106309606, LOC106309607, LOC106309608, LOC106309635, LOC106309707, LOC106309757, LOC106309783, LOC106309907, LOC106309962, LOC106310016, LOC106310070, LOC106310133, LOC106310209, LOC106310224, LOC106310317, LOC106310509, LOC106310549, LOC106310554, LOC106310594, LOC106310632, LOC106310657, LOC106310700,
LOC106310862, LOC106310963, LOC106311146, LOC106311203, LOC106311247, LOC106311363, LOC106311382, LOC106311440, LOC106311450, LOC106311597, LOC106311654, LOC106311919, LOC106311962, LOC106312049, LOC106312186, LOC106312207, LOC106312249, LOC106312260, LOC106312262, LOC106312263, LOC106312297, LOC106312319, LOC106312367, LOC106312377, LOC106312468,
LOC106312635, LOC106312637, LOC106312722, LOC106312743, LOC106312758, LOC106312777, LOC106312841, LOC106312859, LOC106312971, LOC106313004, LOC106313140, LOC106313164, LOC106313350, LOC106313392, LOC106313515, LOC106313578, LOC106313653, LOC106313746, LOC106313788, LOC106313937, LOC106313966, LOC106313975, LOC106314959, LOC106314994, LOC106315119,
LOC106315179, LOC106315302, LOC106315388, LOC106315394, LOC106315508, LOC106315531, LOC106315538, LOC106315546, LOC106315642, LOC106315889, LOC106316108, LOC106316162, LOC106316474, LOC106316511, LOC106316624, LOC106316628, LOC106316655, LOC106316763, LOC106316790, LOC106317177, LOC106317178, LOC106317201, LOC106317211, LOC106317212, LOC106317359,
LOC106317408, LOC106317710, LOC106317729, LOC106317730, LOC106317774, LOC106317834, LOC106317893, LOC106317895, LOC106317925, LOC106317926, LOC106317942, LOC106317977, LOC106318048, LOC106318049, LOC106318065, LOC106318085, LOC106318149, LOC106318159, LOC106318433, LOC106318531, LOC106318573, LOC106318593, LOC106318686, LOC106318700, LOC106318711,
LOC106318717, LOC106318720, LOC106318760, LOC106318788, LOC106318832, LOC106318904, LOC106318909, LOC106319013, LOC106319014, LOC106319047, LOC106319087, LOC106319093, LOC106319110, LOC106319135, LOC106319139, LOC106319174, LOC106319248, LOC106319298, LOC106319332, LOC106319346, LOC106319385, LOC106319402, LOC106319582, LOC106319685, LOC106319689,
LOC106319757, LOC106319787, LOC106319809, LOC106319837, LOC106320034, LOC106320461, LOC106320563, LOC106321005, LOC106321678, LOC106321836, LOC106322088, LOC106322162, LOC106322443, LOC106322445, LOC106322824, LOC106323021, LOC106323043, LOC106323080, LOC106323145, LOC106323228, LOC106323271, LOC106323321, LOC106323411, LOC106323529, LOC106323833,
LOC106323943, LOC106324415, LOC106324523, LOC106324588, LOC106324625, LOC106324681, LOC106324766, LOC106324769, LOC106324781, LOC106324819, LOC106324869, LOC106325009, LOC106325010, LOC106325029, LOC106325258, LOC106325367, LOC106325461, LOC106325511, LOC106325649, LOC106325675, LOC106325708, LOC106325740, LOC106325792, LOC106326202, LOC106326252,
LOC106326410, LOC106326842, LOC106326878, LOC106326880, LOC106326906, LOC106326970, LOC106327018, LOC106327080, LOC106327081, LOC106327133, LOC106327193, LOC106327201, LOC106327249, LOC106327296, LOC106327378, LOC106327562, LOC106327577, LOC106327634, LOC106327682, LOC106327745, LOC106327756, LOC106327821, LOC106327902, LOC106327909, LOC106327927,
LOC106327948, LOC106328006, LOC106328047, LOC106328052, LOC106328116, LOC106328178, LOC106328387, LOC106328486, LOC106328624, LOC106328654, LOC106328669, LOC106328728, LOC106328751, LOC106328758, LOC106328784, LOC106328821, LOC106328852, LOC106328975, LOC106328978, LOC106329053, LOC106329102, LOC106329366, LOC106329374, LOC106329377, LOC106329391,
LOC106329394, LOC106329400, LOC106329623, LOC106329870, LOC106329921, LOC106330109, LOC106330715, LOC106330900, LOC106330975, LOC106331385, LOC106331484, LOC106331487, LOC106331510, LOC106331579, LOC106331595, LOC106331619, LOC106331724, LOC106331835, LOC106331865, LOC106331962, LOC106332012, LOC106332128, LOC106332161, LOC106332267, LOC106332338,
LOC106332362, LOC106332552, LOC106332626, LOC106332627, LOC106332631, LOC106332740, LOC106332749, LOC106332849, LOC106333141, LOC106333247, LOC106333261, LOC106334171, LOC106334279, LOC106334282, LOC106334294, LOC106334491, LOC106334534, LOC106334552, LOC106334708, LOC106334815, LOC106334901, LOC106334961, LOC106334963, LOC106334964, LOC106335117,
LOC106335158, LOC106335182, LOC106335262, LOC106335301, LOC106335304, LOC106335338, LOC106335474, LOC106335540, LOC106335565, LOC106335613, LOC106335731, LOC106335780, LOC106335788, LOC106335857, LOC106335880, LOC106335889, LOC106335891, LOC106335903, LOC106335907, LOC106335996, LOC106336019, LOC106336075, LOC106336164, LOC106336203, LOC106336206,
LOC106336266, LOC106336293, LOC106336354, LOC106336452, LOC106336474, LOC106336495, LOC106336605, LOC106336810, LOC106336829, LOC106336849, LOC106337051, LOC106337077, LOC106337087, LOC106337149, LOC106337167, LOC106337431, LOC106337433, LOC106337467, LOC106337799, LOC106337806, LOC106337854, LOC106337907, LOC106338046, LOC106338184, LOC106338220,
LOC106338692, LOC106339024, LOC106339174, LOC106339298, LOC106339517, LOC106339685, LOC106340332, LOC106340724, LOC106340815, LOC106340816, LOC106341092, LOC106341721, LOC106341760, LOC106341879, LOC106341928, LOC106341929, LOC106341934, LOC106341947, LOC106341950, LOC106341966, LOC106342025, LOC106342030, LOC106342079, LOC106342232, LOC106342266,
LOC106342309, LOC106342323, LOC106342477, LOC106342503, LOC106342605, LOC106342758, LOC106343058, LOC106343137, LOC106343256, LOC106343328, LOC106343360, LOC106343619, LOC106343661, LOC106343698, LOC106343760, LOC106343775, LOC106343813, LOC106343830, LOC106343838, LOC106343862, LOC106343920, LOC106343923, LOC106344040, LOC106344238, LOC106344279,
LOC106344328, LOC106345106, orf266, TRNAA-CGC, TRNAF-GAA, TRNAS-UGA

Regulon: LOC106319798 targets
Product: basic leucine zipper 43
